Organism: Brachypodium distachyon
Source: PlantRegMap
Method: promoter motif matches that lie in conserved elements or pass the FunTFBS conservation filter

Targets with a functional binding site (FunTFBS) (9):
Bradi1g35970, Bradi1g51630, Bradi1g63083, Bradi1g68090, Bradi3g28350, Bradi4g32190, Bradi5g11900, Bradi5g12227, Bradi5g13180

Targets with a motif in a conserved element (34):
Bradi3g50750, Bradi3g52390, Bradi1g75420, Bradi2g54955, Bradi1g36590, Bradi2g27170, Bradi1g52000, Bradi3g40679, Bradi3g39886, Bradi1g35510, Bradi3g41211, Bradi2g54957, Bradi4g11180, Bradi1g24461, Bradi2g08790, Bradi5g25130, Bradi1g53625, Bradi3g49370, Bradi2g45130, Bradi3g46805, Bradi5g25140, Bradi3g39115, Bradi1g77080, Bradi5g27467, Bradi4g34157,
Bradi5g18470, Bradi4g32200, Bradi5g21950, Bradi2g59083, Bradi1g49997, Bradi1g09187, Bradi1g47519, Bradi3g36544, Bradi5g12375

Regulon: Bradi3g13727 targets
